Organism: Amycolatopsis pretoriensis. Proteins placed by automatic annotation (unreviewed entries).

Sub-pathway: (S)-ureidoglycolate from allantoate (aminidohydrolase route)
Step 1 of 1: allantoicase (EC 3.5.3.4). Genes: alc (SAMN05421837_108200, A0A1H5RDB9)
  allantoate + H2O = (S)-ureidoglycolate + urea [RHEA:11016]

Pathway: (S)-allantoin degradation (nitrogen metabolism) in Amycolatopsis pretoriensis.
